FAD biosynthesis in Planotetraspora silvatica

Class: Cofactor biosynthesis. Proteins placed by automatic annotation (unreviewed entries).

Sub-pathway: FAD from FMN
Step 1 of 1: FAD synthase (EC 2.7.7.2); riboflavin kinase (EC 2.7.1.26). Genes: Psi02_51840 (A0A8J3UQ81)
  FMN + ATP + H(+) = FAD + diphosphate [RHEA:17237]
  riboflavin + ATP = FMN + ADP + H(+) [RHEA:14357]
